Pathway: Fatty acid biosynthesis - Leptonychotes weddellii (Weddell seal)
KEGG pathway lww00061
Organism: Leptonychotes weddellii (Weddell seal) (Eukaryotes > Animals > Mammals > Carnivora)
Derived from the reference map by orthology, which does not show that the pathway is active here.
Class: Metabolism > Lipid metabolism

Fatty acid biosynthesis, elongation (module M00083, complete in this genome):
1) Acetyl-[acyl-carrier protein] + Malonyl-[acyl-carrier protein] => Acetoacetyl-[acp]. Acetyl-[acyl-carrier protein] + Malonyl-[acyl-carrier protein] <=> Acetoacetyl-[acp] + CO2 + Acyl-carrier protein (R04355, EC 2.3.1.179, 2.3.1.85). Catalysed by fatty acid synthase, animal type: FASN (102743112); 3-oxoacyl-[acyl-carrier-protein] synthase II: OXSM (102739590).
2) Acetoacetyl-[acp] <=> (3R)-3-Hydroxybutanoyl-[acyl-carrier protein]. (3R)-3-Hydroxybutanoyl-[acyl-carrier protein] + NADP+ <=> Acetoacetyl-[acp] + NADPH + H+ (R04533, EC 2.3.1.85, 1.1.1.-). Catalysed by fatty acid synthase, animal type: FASN; carbonyl reductase 4 / 3-oxoacyl-[acyl-carrier protein] reductase beta subunit: CBR4 (102743559).
3) (3R)-3-Hydroxybutanoyl-[acyl-carrier protein] <=> But-2-enoyl-[acyl-carrier protein]. (3R)-3-Hydroxybutanoyl-[acyl-carrier protein] <=> But-2-enoyl-[acyl-carrier protein] + H2O (R04428, EC 2.3.1.85, 4.2.1.-). Catalysed by fatty acid synthase, animal type: FASN; 3-hydroxyacyl-thioester dehydratase, animal type: HTD2 (115937187).
4) But-2-enoyl-[acyl-carrier protein] <=> Butyryl-[acp]. Butyryl-[acp] + NADP+ <=> But-2-enoyl-[acyl-carrier protein] + NADPH + H+ (R04430, EC 2.3.1.85, 1.3.1.-). Catalysed by fatty acid synthase, animal type: FASN; mitochondrial enoyl-[acyl-carrier protein] reductase / trans-2-enoyl-CoA reductase: MECR (102728384).
5) Butyryl-[acp] + Malonyl-[acyl-carrier protein] => 3-Oxohexanoyl-[acp]. Butyryl-[acp] + Malonyl-[acyl-carrier protein] <=> 3-Oxohexanoyl-[acp] + CO2 + Acyl-carrier protein (R04952, EC 2.3.1.179, 2.3.1.85). Catalysed by fatty acid synthase, animal type: FASN; 3-oxoacyl-[acyl-carrier-protein] synthase II: OXSM.
6) 3-Oxohexanoyl-[acp] <=> (3R)-3-Hydroxyhexanoyl-[acyl-carrier protein]. (3R)-3-Hydroxyhexanoyl-[acyl-carrier protein] + NADP+ <=> 3-Oxohexanoyl-[acp] + NADPH + H+ (R04953, EC 2.3.1.85, 1.1.1.-). Catalysed by fatty acid synthase, animal type: FASN; carbonyl reductase 4 / 3-oxoacyl-[acyl-carrier protein] reductase beta subunit: CBR4.
7) (3R)-3-Hydroxyhexanoyl-[acyl-carrier protein] <=> trans-Hex-2-enoyl-[acp]. (3R)-3-Hydroxyhexanoyl-[acyl-carrier protein] <=> trans-Hex-2-enoyl-[acp] + H2O (R04954, EC 2.3.1.85, 4.2.1.-). Catalysed by fatty acid synthase, animal type: FASN; 3-hydroxyacyl-thioester dehydratase, animal type: HTD2.
8) trans-Hex-2-enoyl-[acp] <=> Hexanoyl-[acp]. Hexanoyl-[acp] + NADP+ <=> trans-Hex-2-enoyl-[acp] + NADPH + H+ (R04956, EC 2.3.1.85, 1.3.1.-). Catalysed by fatty acid synthase, animal type: FASN; mitochondrial enoyl-[acyl-carrier protein] reductase / trans-2-enoyl-CoA reductase: MECR.
9) Hexanoyl-[acp] + Malonyl-[acyl-carrier protein] => 3-Oxooctanoyl-[acp]. Hexanoyl-[acp] + Malonyl-[acyl-carrier protein] <=> 3-Oxooctanoyl-[acp] + CO2 + Acyl-carrier protein (R04957, EC 2.3.1.179, 2.3.1.85). Catalysed by fatty acid synthase, animal type: FASN; 3-oxoacyl-[acyl-carrier-protein] synthase II: OXSM.
10) 3-Oxooctanoyl-[acp] <=> (3R)-3-Hydroxyoctanoyl-[acyl-carrier protein]. (3R)-3-Hydroxyoctanoyl-[acyl-carrier protein] + NADP+ <=> 3-Oxooctanoyl-[acp] + NADPH + H+ (R04536, EC 2.3.1.85, 1.1.1.-). Catalysed by fatty acid synthase, animal type: FASN; carbonyl reductase 4 / 3-oxoacyl-[acyl-carrier protein] reductase beta subunit: CBR4.
11) (3R)-3-Hydroxyoctanoyl-[acyl-carrier protein] <=> trans-Oct-2-enoyl-[acp]. (3R)-3-Hydroxyoctanoyl-[acyl-carrier protein] <=> trans-Oct-2-enoyl-[acp] + H2O (R04537, EC 2.3.1.85, 4.2.1.-). Catalysed by fatty acid synthase, animal type: FASN; 3-hydroxyacyl-thioester dehydratase, animal type: HTD2.
12) trans-Oct-2-enoyl-[acp] <=> Octanoyl-[acp]. Octanoyl-[acp] + NADP+ <=> trans-Oct-2-enoyl-[acp] + NADPH + H+ (R04959, EC 2.3.1.85, 1.3.1.-). Catalysed by fatty acid synthase, animal type: FASN; mitochondrial enoyl-[acyl-carrier protein] reductase / trans-2-enoyl-CoA reductase: MECR.
13) Octanoyl-[acp] + Malonyl-[acyl-carrier protein] => 3-Oxodecanoyl-[acp]. Octanoyl-[acp] + Malonyl-[acyl-carrier protein] <=> 3-Oxodecanoyl-[acp] + CO2 + Acyl-carrier protein (R04960, EC 2.3.1.179, 2.3.1.85). Catalysed by fatty acid synthase, animal type: FASN; 3-oxoacyl-[acyl-carrier-protein] synthase II: OXSM.
14) 3-Oxodecanoyl-[acp] <=> (3R)-3-Hydroxydecanoyl-[acyl-carrier protein]. (3R)-3-Hydroxydecanoyl-[acyl-carrier protein] + NADP+ <=> 3-Oxodecanoyl-[acp] + NADPH (R04534, EC 2.3.1.85, 1.1.1.-). Catalysed by fatty acid synthase, animal type: FASN; carbonyl reductase 4 / 3-oxoacyl-[acyl-carrier protein] reductase beta subunit: CBR4.
15) (3R)-3-Hydroxydecanoyl-[acyl-carrier protein] <=> trans-Dec-2-enoyl-[acp]. (3R)-3-Hydroxydecanoyl-[acyl-carrier protein] <=> trans-Dec-2-enoyl-[acp] + H2O (R04535, EC 2.3.1.85, 4.2.1.-). Catalysed by fatty acid synthase, animal type: FASN; 3-hydroxyacyl-thioester dehydratase, animal type: HTD2.
16) trans-Dec-2-enoyl-[acp] <=> Decanoyl-[acp]. Decanoyl-[acp] + NADP+ <=> trans-Dec-2-enoyl-[acp] + NADPH + H+ (R04962, EC 2.3.1.85, 1.3.1.-). Catalysed by fatty acid synthase, animal type: FASN; mitochondrial enoyl-[acyl-carrier protein] reductase / trans-2-enoyl-CoA reductase: MECR.
17) Decanoyl-[acp] + Malonyl-[acyl-carrier protein] => 3-Oxododecanoyl-[acp]. Decanoyl-[acp] + Malonyl-[acyl-carrier protein] <=> 3-Oxododecanoyl-[acp] + CO2 + Acyl-carrier protein (R04963, EC 2.3.1.179, 2.3.1.85). Catalysed by fatty acid synthase, animal type: FASN; 3-oxoacyl-[acyl-carrier-protein] synthase II: OXSM.
18) 3-Oxododecanoyl-[acp] <=> (3R)-3-Hydroxydodecanoyl-[acyl-carrier protein]. (3R)-3-Hydroxydodecanoyl-[acyl-carrier protein] + NADP+ <=> 3-Oxododecanoyl-[acp] + NADPH + H+ (R04964, EC 2.3.1.85, 1.1.1.-). Catalysed by fatty acid synthase, animal type: FASN; carbonyl reductase 4 / 3-oxoacyl-[acyl-carrier protein] reductase beta subunit: CBR4.
19) (3R)-3-Hydroxydodecanoyl-[acyl-carrier protein] <=> trans-Dodec-2-enoyl-[acp]. (3R)-3-Hydroxydodecanoyl-[acyl-carrier protein] <=> trans-Dodec-2-enoyl-[acp] + H2O (R04965, EC 2.3.1.85, 4.2.1.-). Catalysed by fatty acid synthase, animal type: FASN; 3-hydroxyacyl-thioester dehydratase, animal type: HTD2.
20) trans-Dodec-2-enoyl-[acp] <=> Dodecanoyl-[acyl-carrier protein]. Dodecanoyl-[acyl-carrier protein] + NADP+ <=> trans-Dodec-2-enoyl-[acp] + NADPH + H+ (R04725, EC 2.3.1.85, 1.3.1.-). Catalysed by fatty acid synthase, animal type: FASN; mitochondrial enoyl-[acyl-carrier protein] reductase / trans-2-enoyl-CoA reductase: MECR.
21) Dodecanoyl-[acyl-carrier protein] + Malonyl-[acyl-carrier protein] => 3-Oxotetradecanoyl-[acp]. Dodecanoyl-[acyl-carrier protein] + Malonyl-[acyl-carrier protein] <=> 3-Oxotetradecanoyl-[acp] + CO2 + Acyl-carrier protein (R04726, EC 2.3.1.179, 2.3.1.85). Catalysed by fatty acid synthase, animal type: FASN; 3-oxoacyl-[acyl-carrier-protein] synthase II: OXSM.
22) 3-Oxotetradecanoyl-[acp] <=> (3R)-3-Hydroxytetradecanoyl-[acyl-carrier protein]. (3R)-3-Hydroxytetradecanoyl-[acyl-carrier protein] + NADP+ <=> 3-Oxotetradecanoyl-[acp] + NADPH + H+ (R04566, EC 2.3.1.85, 1.1.1.-). Catalysed by fatty acid synthase, animal type: FASN; carbonyl reductase 4 / 3-oxoacyl-[acyl-carrier protein] reductase beta subunit: CBR4.
23) (3R)-3-Hydroxytetradecanoyl-[acyl-carrier protein] <=> trans-Tetradec-2-enoyl-[acp]. (3R)-3-Hydroxytetradecanoyl-[acyl-carrier protein] <=> trans-Tetradec-2-enoyl-[acp] + H2O (R04568, EC 2.3.1.85, 4.2.1.-). Catalysed by fatty acid synthase, animal type: FASN; 3-hydroxyacyl-thioester dehydratase, animal type: HTD2.
24) trans-Tetradec-2-enoyl-[acp] <=> Tetradecanoyl-[acp]. Tetradecanoyl-[acp] + NADP+ <=> trans-Tetradec-2-enoyl-[acp] + NADPH + H+ (R04967, EC 2.3.1.85, 1.3.1.-). Catalysed by fatty acid synthase, animal type: FASN; mitochondrial enoyl-[acyl-carrier protein] reductase / trans-2-enoyl-CoA reductase: MECR.
25) Tetradecanoyl-[acp] + Malonyl-[acyl-carrier protein] => 3-Oxohexadecanoyl-[acp]. Tetradecanoyl-[acp] + Malonyl-[acyl-carrier protein] <=> 3-Oxohexadecanoyl-[acp] + CO2 + Acyl-carrier protein (R04968, EC 2.3.1.179, 2.3.1.85). Catalysed by fatty acid synthase, animal type: FASN; 3-oxoacyl-[acyl-carrier-protein] synthase II: OXSM.
26) 3-Oxohexadecanoyl-[acp] <=> (3R)-3-Hydroxypalmitoyl-[acyl-carrier protein]. (3R)-3-Hydroxypalmitoyl-[acyl-carrier protein] + NADP+ <=> 3-Oxohexadecanoyl-[acp] + NADPH + H+ (R04543, EC 2.3.1.85, 1.1.1.-). Catalysed by fatty acid synthase, animal type: FASN; carbonyl reductase 4 / 3-oxoacyl-[acyl-carrier protein] reductase beta subunit: CBR4.
27) (3R)-3-Hydroxypalmitoyl-[acyl-carrier protein] <=> trans-Hexadec-2-enoyl-[acp]. (3R)-3-Hydroxypalmitoyl-[acyl-carrier protein] <=> trans-Hexadec-2-enoyl-[acp] + H2O (R04544, EC 2.3.1.85, 4.2.1.-). Catalysed by fatty acid synthase, animal type: FASN; 3-hydroxyacyl-thioester dehydratase, animal type: HTD2.
28) trans-Hexadec-2-enoyl-[acp] <=> Hexadecanoyl-[acp]. Hexadecanoyl-[acp] + NADP+ <=> trans-Hexadec-2-enoyl-[acp] + NADPH + H+ (R04970, EC 2.3.1.85, 1.3.1.-). Catalysed by fatty acid synthase, animal type: FASN; mitochondrial enoyl-[acyl-carrier protein] reductase / trans-2-enoyl-CoA reductase: MECR.

Fatty acid biosynthesis, initiation (module M00082, complete in this genome):
1) Acetyl-CoA <=> Malonyl-CoA. ATP + Acetyl-CoA + HCO3- <=> ADP + Orthophosphate + Malonyl-CoA (R00742, EC 6.4.1.2). Catalysed by acetyl-CoA carboxylase / biotin carboxylase 2: ACACB (102737604); acetyl-CoA carboxylase / biotin carboxylase 1: ACACA (102728207).
2) Malonyl-CoA => Malonyl-[acyl-carrier protein]. Malonyl-CoA + Acyl-carrier protein <=> CoA + Malonyl-[acyl-carrier protein] (R01626, EC 2.3.1.39, 2.3.1.85). Catalysed by [acyl-carrier-protein] S-malonyltransferase: MCAT (102744932); fatty acid synthase, animal type: FASN.
3) From the substrate of step 1: Acetyl-CoA => Acetyl-[acyl-carrier protein]. Acetyl-CoA + Acyl-carrier protein <=> CoA + Acetyl-[acyl-carrier protein] (R01624, EC 2.3.1.85). Catalysed by fatty acid synthase, animal type: FASN.
4) Acetyl-[acyl-carrier protein] + Malonyl-[acyl-carrier protein] => Acetoacetyl-[acp]. Reaction R04355 (FASN, OXSM), as in step 1 of module M00083.

Further reactions:
  Hexadecanoic acid => Palmitoyl-CoA. ATP + Hexadecanoic acid + CoA <=> AMP + Palmitoyl-CoA + Diphosphate (R01280, EC 6.2.1.3). Catalysed by long-chain-fatty-acid---CoA ligase: ACSL5 (102732797), ACSL1 (102735593), ACSL4 (102736983), ACSL3 (102740809), ACSL6 (102751204); long-chain-fatty-acid---CoA ligase: 102731230, ACSBG2 (102746051).
  Acyl-[acyl-carrier protein] + Malonyl-[acyl-carrier protein] => 3-Oxoacyl-[acyl-carrier protein]. Acyl-[acyl-carrier protein] + Malonyl-[acyl-carrier protein] <=> 3-Oxoacyl-[acyl-carrier protein] + CO2 + Acyl-carrier protein (R02768, EC 2.3.1.179). Catalysed by 3-oxoacyl-[acyl-carrier-protein] synthase II: OXSM.
  3-Oxoacyl-[acyl-carrier protein] <=> (3R)-3-Hydroxyacyl-[acyl-carrier protein]. (3R)-3-Hydroxyacyl-[acyl-carrier protein] + NADP+ <=> 3-Oxoacyl-[acyl-carrier protein] + NADPH + H+ (R02767, EC 1.1.1.-). Catalysed by carbonyl reductase 4 / 3-oxoacyl-[acyl-carrier protein] reductase beta subunit: CBR4.
  (3R)-3-Hydroxyacyl-[acyl-carrier protein] <=> trans-2,3-Dehydroacyl-[acyl-carrier protein]. (3R)-3-Hydroxyacyl-[acyl-carrier protein] <=> trans-2,3-Dehydroacyl-[acyl-carrier protein] + H2O (R10208, EC 4.2.1.-). Catalysed by 3-hydroxyacyl-thioester dehydratase, animal type: HTD2.
  trans-2,3-Dehydroacyl-[acyl-carrier protein] <=> Acyl-[acyl-carrier protein]. Acyl-[acyl-carrier protein] + NADP+ <=> trans-2,3-Dehydroacyl-[acyl-carrier protein] + NADPH + H+ (R01404, EC 1.3.1.-). Catalysed by fatty acid synthase, animal type: FASN; mitochondrial enoyl-[acyl-carrier protein] reductase / trans-2-enoyl-CoA reductase: MECR.
  Hexadecanoyl-[acp] + Malonyl-[acyl-carrier protein] => 3-Oxostearoyl-[acp]. Hexadecanoyl-[acp] + Malonyl-[acyl-carrier protein] <=> 3-Oxostearoyl-[acp] + Acyl-carrier protein + CO2 (R07762, EC 2.3.1.179). Catalysed by 3-oxoacyl-[acyl-carrier-protein] synthase II: OXSM.
  Tetradecanoyl-[acp] => Tetradecanoic acid. Tetradecanoyl-[acp] + H2O <=> Acyl-carrier protein + Tetradecanoic acid (R08159, EC 3.1.2.14). Catalysed by fatty acid synthase, animal type: FASN.
  Hexadecanoyl-[acp] => Hexadecanoic acid. Hexadecanoyl-[acp] + H2O <=> Acyl-carrier protein + Hexadecanoic acid (R01706, EC 2.3.1.85). Catalysed by fatty acid synthase, animal type: FASN.
  Malonyl-CoA + Acetyl-CoA => Long-chain fatty acid. Acetyl-CoA + n Malonyl-CoA + 2n NADPH + 2n H+ <=> Long-chain fatty acid + n CO2 + 2n NADP+ + (n+1) CoA + n H2O (R05188, EC 2.3.1.85). Catalysed by fatty acid synthase, animal type: FASN.
  Long-chain fatty acid => Long-chain acyl-CoA. ATP + Long-chain fatty acid + CoA <=> AMP + Diphosphate + Long-chain acyl-CoA (R00390, EC 6.2.1.3). Catalysed by long-chain-fatty-acid---CoA ligase: ACSL5, ACSL1, ACSL4, ACSL3, ACSL6; long-chain-fatty-acid---CoA ligase: 102731230, ACSBG2.
  Malonate => Malonyl-CoA. ATP + Malonate + CoA <=> AMP + Diphosphate + Malonyl-CoA (R12300, EC 6.2.1.76, 6.2.1.-). Catalysed by malonyl-CoA/methylmalonyl-CoA synthetase: 102727809.

Other genes on the map:
  HSD17B8 (102727323): estradiol 17-beta-dehydrogenase 8 [K13370; EC 1.1.1.62, 1.1.1.239]

Modules complete in this genome:
  beta-Oxidation, acyl-CoA synthesis (M00086)
  Fatty acid biosynthesis, initiation (M00082)
  Fatty acid biosynthesis, elongation (M00083)
  Fatty acid biosynthesis in mitochondria, animals (M00873)
